Glycogen biosynthesis in Terriglobus albidus

Class: Glycan biosynthesis. Proteins placed by automatic annotation (unreviewed entries).

Member: glucose-1-phosphate adenylyltransferase (EC 2.7.7.27). Genes: glgC (FTW19_03725, A0A5B9E5C1), glgC (FTW19_19525, A0A5B9EMD0)
  alpha-D-glucose 1-phosphate + ATP + H(+) = ADP-alpha-D-glucose + diphosphate [RHEA:12120]
Member: starch synthase (EC 2.4.1.21). Genes: glgA (FTW19_15510, A0A5B9EG04)
  [(1->4)-alpha-D-glucosyl](n) + ADP-alpha-D-glucose = [(1->4)-alpha-D-glucosyl](n+1) + ADP + H(+) [RHEA:18189]
